Beta-alanine biosynthesis in Accipiter nisus

Class: Amino-acid biosynthesis. Proteins placed by automatic annotation (unreviewed entries).

Member: dihydropyrimidine dehydrogenase (NADP(+)) (EC 1.3.1.2). Genes: ENSANIG00000000072.1 (A0A8B9LUU7)
  5,6-dihydrothymine + NADP(+) = thymine + NADPH + H(+) [RHEA:58284]
  5,6-dihydrouracil + NADP(+) = uracil + NADPH + H(+) [RHEA:18093]
